Organism: Duganella flavida. Proteins placed by automatic annotation (unreviewed entries).

Sub-pathway: 7,8-diaminononanoate from 8-amino-7-oxononanoate (SAM route)
Step 1 of 1: adenosylmethionine--8-amino-7-oxononanoate transaminase (EC 2.6.1.62). Genes: bioA (GTP46_09185, A0A6L8K9C4)
  (8S)-8-amino-7-oxononanoate + S-adenosyl-L-methionine = S-adenosyl-4-methylsulfanyl-2-oxobutanoate + (7R,8S)-7,8-diammoniononanoate [RHEA:16861]

Sub-pathway: biotin from 7,8-diaminononanoate
Step 1 of 2: dethiobiotin synthase (EC 6.3.3.3). Genes: bioD (GTP46_09195, A0A6L8K6E3)
  (7R,8S)-7,8-diammoniononanoate + CO2 + ATP = (4R,5S)-dethiobiotin + ADP + phosphate + 3 H(+) [RHEA:15805]
Step 2 of 2: biotin synthase (EC 2.8.1.6). Genes: bioB (GTP46_09200, A0A6L8KED2)
  (4R,5S)-dethiobiotin + (sulfur carrier)-SH + 2 reduced [2Fe-2S]-[ferredoxin] + 2 S-adenosyl-L-methionine = (sulfur carrier)-H + biotin + 2 5'-deoxyadenosine + 2 L-methionine + 2 oxidized [2Fe-2S]-[ferredoxin] [RHEA:22060]

Not placed at a step:
Member: malonyl-[acyl-carrier protein] O-methyltransferase (EC 2.1.1.197). Genes: bioC (GTP46_03295, A0A6L8K709)
  malonyl-[ACP] + S-adenosyl-L-methionine = malonyl-[ACP] methyl ester + S-adenosyl-L-homocysteine [RHEA:17105]
Member: 8-amino-7-oxononanoate synthase (EC 2.3.1.47). Genes: bioF (GTP46_09190, A0A6L8K5N4)
  6-carboxyhexanoyl-[ACP] + L-alanine + H(+) = (8S)-8-amino-7-oxononanoate + holo-[ACP] + CO2 [RHEA:42288]

Pathway: biotin biosynthesis (cofactor biosynthesis) in Duganella flavida.
